MapMan bin: RNA processing > messenger ribonucleoparticle (mRNP) export > TREX/THO mRNP trafficking complex > helicase (UAP56)
Species: Acer truncatum
Database: MapMan bin assignment (PLAZA 5.0)
Identifier: 16.10.1.3
Parent bin: RNA processing > messenger ribonucleoparticle (mRNP) export > TREX/THO mRNP trafficking complex

Genes assigned to this bin (1):
- Atru.chr7.2410
